A KEGG organism pathway
Organism: Pseudomonas cannabina pv. alisalensis (Prokaryotes > Bacteria > other Gammaproteobacteria > Pseudomonas)
Derived from the reference map by orthology, which does not show that the pathway is active here.

Reaction sequence 1:
(1) Oxaloacetate => Phosphoenolpyruvate. ATP + Oxaloacetate <=> ADP + Phosphoenolpyruvate + CO2 (R00341, EC 4.1.1.49). Catalysed by phosphoenolpyruvate carboxykinase (ATP): JGS08_25340.
(2) Phosphoenolpyruvate <=> 2-Phospho-D-glycerate. 2-Phospho-D-glycerate <=> Phosphoenolpyruvate + H2O (R00658, EC 4.2.1.11). Catalysed by enolase 1/2/3: eno (JGS08_07725).
(3) 2-Phospho-D-glycerate <=> 3-Phospho-D-glycerate (R01518, EC 5.4.2.12). Catalysed by 2,3-bisphosphoglycerate-independent phosphoglycerate mutase: JGS08_25065.
(4) 3-Phospho-D-glycerate <=> 3-Phospho-D-glyceroyl phosphate. ATP + 3-Phospho-D-glycerate <=> ADP + 3-Phospho-D-glyceroyl phosphate (R01512, EC 2.7.2.3). Catalysed by phosphoglycerate kinase: JGS08_24580.
(5) 3-Phospho-D-glyceroyl phosphate <=> D-Glyceraldehyde 3-phosphate. D-Glyceraldehyde 3-phosphate + Orthophosphate + NAD+ <=> 3-Phospho-D-glyceroyl phosphate + NADH + H+ (R01061, EC 1.2.1.12). Catalysed by glyceraldehyde 3-phosphate dehydrogenase (phosphorylating): JGS08_17395, gap (JGS08_19300).
(6) D-Glyceraldehyde 3-phosphate <=> Glycerone phosphate (R01015, EC 5.3.1.1). Catalysed by triosephosphate isomerase (TIM): JGS08_21900.
(7) Glycerone phosphate + D-Glyceraldehyde 3-phosphate <=> D-Fructose 1,6-bisphosphate. D-Fructose 1,6-bisphosphate <=> Glycerone phosphate + D-Glyceraldehyde 3-phosphate (R01068, EC 4.1.2.13). Catalysed by fructose-bisphosphate aldolase, class II: fba (JGS08_24560).
(8) D-Fructose 1,6-bisphosphate => D-Fructose 6-phosphate. D-Fructose 1,6-bisphosphate + H2O <=> D-Fructose 6-phosphate + Orthophosphate (R00762, EC 3.1.3.11). Catalysed by fructose-1,6-bisphosphatase I: JGS08_24280.

Reaction sequence 2:
(1) Pyruvate + Thiamin diphosphate => 2-(alpha-Hydroxyethyl)thiamine diphosphate. Pyruvate + Thiamin diphosphate <=> 2-(alpha-Hydroxyethyl)thiamine diphosphate + CO2 (R00014, EC 1.2.4.1). Catalysed by pyruvate dehydrogenase E1 component: aceE (JGS08_23890).
(2) 2-(alpha-Hydroxyethyl)thiamine diphosphate + Enzyme N6-(lipoyl)lysine <=> [Dihydrolipoyllysine-residue acetyltransferase] S-acetyldihydrolipoyllysine + Thiamin diphosphate (R03270, EC 1.2.4.1). Catalysed by pyruvate dehydrogenase E1 component: aceE.
(3) [Dihydrolipoyllysine-residue acetyltransferase] S-acetyldihydrolipoyllysine <=> Acetyl-CoA + Enzyme N6-(dihydrolipoyl)lysine. Acetyl-CoA + Enzyme N6-(dihydrolipoyl)lysine <=> CoA + [Dihydrolipoyllysine-residue acetyltransferase] S-acetyldihydrolipoyllysine (R02569, EC 2.3.1.12). Catalysed by pyruvate dehydrogenase E2 component (dihydrolipoyllysine-residue acetyltransferase): aceF (JGS08_23895).
- Alternative to steps 1-3: Pyruvate => Acetyl-CoA. Pyruvate + CoA + NAD+ <=> Acetyl-CoA + CO2 + NADH + H+ (R00209, EC 1.2.1.104). Catalysed by pyruvate dehydrogenase E1 component: aceE; dihydrolipoyl dehydrogenase: lpdA (JGS08_16820); pyruvate dehydrogenase E2 component (dihydrolipoyllysine-residue acetyltransferase): aceF.
(4) Enzyme N6-(dihydrolipoyl)lysine <=> Enzyme N6-(lipoyl)lysine. Enzyme N6-(dihydrolipoyl)lysine + NAD+ <=> Enzyme N6-(lipoyl)lysine + NADH + H+ (R07618, EC 1.8.1.4). Catalysed by dihydrolipoyl dehydrogenase: lpdA.

Reaction sequence 3 (genes listed for only part of it):
(1) alpha-D-Glucose => alpha-D-Glucose 6-phosphate. ATP + alpha-D-Glucose <=> ADP + alpha-D-Glucose 6-phosphate (R01786, EC 2.7.1.2). Catalysed by glucokinase: JGS08_19290.
(2) alpha-D-Glucose 6-phosphate <=> D-Fructose 6-phosphate (R13199, EC 5.3.1.9). Catalysed by glucose-6-phosphate isomerase: pgi (JGS08_04390).
(3) D-Fructose 6-phosphate => D-Fructose 1,6-bisphosphate. Reaction R00756 or R05805. No gene is listed for this step.
(4) D-Fructose 1,6-bisphosphate <=> Glycerone phosphate + D-Glyceraldehyde 3-phosphate. Reaction R01068 (fba), as in step 7 of reaction sequence 1.
(5) Glycerone phosphate <=> D-Glyceraldehyde 3-phosphate. Reaction R01015 (JGS08_21900), as in step 6 of reaction sequence 1.
(6) D-Glyceraldehyde 3-phosphate <=> 3-Phospho-D-glyceroyl phosphate. Reaction R01061 (JGS08_17395, gap), as in step 5 of reaction sequence 1.
(7) 3-Phospho-D-glyceroyl phosphate <=> 3-Phospho-D-glycerate. Reaction R01512 (JGS08_24580), as in step 4 of reaction sequence 1.
(8) 3-Phospho-D-glycerate <=> 2-Phospho-D-glycerate. Reaction R01518 (JGS08_25065), as in step 3 of reaction sequence 1.
(9) 2-Phospho-D-glycerate <=> Phosphoenolpyruvate. Reaction R00658 (eno), as in step 2 of reaction sequence 1.
(10) Phosphoenolpyruvate => Pyruvate. ATP + Pyruvate <=> ADP + Phosphoenolpyruvate (R00200, EC 2.7.1.40). Catalysed by pyruvate kinase: pyk (JGS08_21190).

Further reactions:
- alpha-D-Glucose <=> beta-D-Glucose (R01602, EC 5.1.3.3). Catalysed by aldose 1-epimerase: JGS08_04770, JGS08_14375.
- beta-D-Glucose => beta-D-Glucose 6-phosphate. ATP + beta-D-Glucose <=> ADP + beta-D-Glucose 6-phosphate (R01600, EC 2.7.1.2). Catalysed by glucokinase: JGS08_19290.
- alpha-D-Glucose 6-phosphate <=> beta-D-Glucose 6-phosphate (R02739, EC 5.1.3.15, 5.3.1.9). Catalysed by glucose-6-phosphate 1-epimerase: JGS08_26260; glucose-6-phosphate isomerase: pgi.
- alpha-D-Glucose 6-phosphate <=> beta-D-Fructose 6-phosphate (R02740, EC 5.3.1.9). Catalysed by glucose-6-phosphate isomerase: pgi.
- Pyruvate <=> Phosphoenolpyruvate. ATP + Pyruvate + H2O <=> AMP + Phosphoenolpyruvate + Orthophosphate (R00199, EC 2.7.9.2). Catalysed by pyruvate, water dikinase: ppsA (JGS08_16420).
- Acetate => Acetyl-CoA. ATP + Acetate + CoA <=> AMP + Diphosphate + Acetyl-CoA (R00235, EC 6.2.1.1). Catalysed by acetyl-CoA synthetase: acs (JGS08_06945).
- Acetaldehyde <=> Acetate. Acetaldehyde + NAD+ + H2O <=> Acetate + NADH + H+ (R00710, EC 1.2.1.3). Catalysed by aldehyde dehydrogenase (NAD+): JGS08_09875, JGS08_18355.
- Acetaldehyde <=> Acetate. Acetaldehyde + NADP+ + H2O <=> Acetate + NADPH + H+ (R00711, EC 1.2.1.-). Catalysed by aldehyde dehydrogenase: JGS08_22770.
- Ethanol <=> Acetaldehyde. Ethanol + NADP+ <=> Acetaldehyde + NADPH + H+ (R00746, EC 1.1.1.2). Catalysed by alcohol dehydrogenase (NADP+): JGS08_14075, JGS08_16915.
- Ethanol <=> Acetaldehyde. Ethanol + NAD+ <=> Acetaldehyde + NADH + H+ (R00754, EC 1.1.1.1). Catalysed by S-(hydroxymethyl)glutathione dehydrogenase / alcohol dehydrogenase: JGS08_07745; alcohol dehydrogenase: yiaY (JGS08_20915).
- D-Glucose 1-phosphate <=> alpha-D-Glucose 6-phosphate (R00959, EC 5.4.2.2). Catalysed by phosphoglucomutase: JGS08_12315; phosphomannomutase / phosphoglucomutase: JGS08_00140.

Compounds on the reference map, across all species:
Pyruvate; Acetyl-CoA; D-Glucose; Acetate; Oxaloacetate; Thiamin diphosphate; Phosphoenolpyruvate; Acetaldehyde; D-Fructose 6-phosphate; D-Glucose 1-phosphate; Glycerone phosphate; D-Glyceraldehyde 3-phosphate; (S)-Lactate; 3-Phospho-D-glycerate; beta-D-Glucose; 3-Phospho-D-glyceroyl phosphate; alpha-D-Glucose; D-Fructose 1,6-bisphosphate; Ethanol; 2-Phospho-D-glycerate; alpha-D-Glucose 6-phosphate; 2,3-Bisphospho-D-glycerate; beta-D-Glucose 6-phosphate; Salicin; 2-(alpha-Hydroxyethyl)thiamine diphosphate; Arbutin; Arbutin 6-phosphate; Salicin 6-phosphate; Enzyme N6-(lipoyl)lysine; Enzyme N6-(dihydrolipoyl)lysine; [Dihydrolipoyllysine-residue acetyltransferase] S-acetyldihydrolipoyllysine

Name of this pathway: Glycolysis / Gluconeogenesis - Pseudomonas cannabina pv. alisalensis
KEGG pathway pcab00010
Class: Metabolism > Carbohydrate metabolism

Glycolysis is the process of converting glucose into pyruvate and generating small amounts of ATP (energy) and NADH (reducing power). It is a central pathway that produces important precursor metabolites: six-carbon compounds of glucose-6P and fructose-6P and three-carbon compounds of glycerone-P, glyceraldehyde-3P, glycerate-3P, phosphoenolpyruvate, and pyruvate. Acetyl-CoA, another important precursor metabolite, is produced by oxidative decarboxylation of pyruvate. When the enzyme genes of this pathway are examined in completely sequenced genomes, the reaction steps of three-carbon compounds from glycerone-P to pyruvate form a conserved core module, which is found in almost all organisms and which sometimes contains operon structures in bacterial genomes. Gluconeogenesis is a synthesis pathway of glucose from noncarbohydrate precursors. It is essentially a reversal of glycolysis with minor variations of alternative paths.

Modules complete in this genome:
- Glycolysis, core module involving three-carbon compounds (M00002)
- Gluconeogenesis, oxaloacetate => fructose-6P (M00003)
- Pyruvate oxidation, pyruvate => acetyl-CoA (M00307)

Related pathways:
- Citrate cycle (TCA cycle); Pentose phosphate pathway; Starch and sucrose metabolism; Pyruvate metabolism; Propanoate metabolism; Carbon fixation by Calvin cycle
